Glutathione biosynthesis in Hylemonella gracilis ATCC 19624

Class: Sulfur metabolism. Proteins placed by automatic annotation (unreviewed entries).

Sub-pathway: glutathione from L-cysteine and L-glutamate
Step 1 of 2: glutamate--cysteine ligase (EC 6.3.2.2). Genes: gshA (HGR_11985, F3KVB0)
  L-cysteine + L-glutamate + ATP = gamma-L-glutamyl-L-cysteine + ADP + phosphate + H(+) [RHEA:13285]
Step 2 of 2: glutathione synthase (EC 6.3.2.3). Genes: gshB (HGR_05101, F3KRE3)
  gamma-L-glutamyl-L-cysteine + glycine + ATP = glutathione + ADP + phosphate + H(+) [RHEA:13557]
